Ligand: TPSB2
Organism: Pan troglodytes

Receptors in cell-cell communication lists:
- F2RL1: listed by ConnectomeDB2025; inferred from the human pair; PMID 9020112